Escitalopram Mechanism of Action Action Pathway New (SMP0126509, PW128108)

Organism: Homo sapiens
Category: Metabolite Pathway / Drug Action

Reactions among these elements:
1. L-Tryptophan + Tetrahydrobiopterin + Oxygen => 5-Hydroxy-L-tryptophan + 4a-Hydroxytetrahydrobiopterin; catalyst: Tryptophan 5-hydroxylase 1 (TPH1)
2. 5-Hydroxy-L-tryptophan => Serotonin + Carbon dioxide; catalyst: Aromatic-L-amino-acid decarboxylase (DDC)

Proteins:
5-hydroxytryptamine receptor 1A (HTR1A, P08908); Sodium-dependent serotonin transporter (SLC6A4, P31645); Voltage-dependent P/Q-type calcium channel subunit alpha-1A (CACNA1A, O00555); Voltage-dependent L-type calcium channel subunit beta-1 (CACNB1, Q02641); Voltage-dependent calcium channel subunit alpha-2/delta-2 (CACNA2D2, Q9NY47); Synaptic vesicular amine transporter (SLC18A2, Q05940); Multidrug resistance protein 1 (ABCB1, P08183); Tryptophan 5-hydroxylase 1 (TPH1, P17752); Aromatic-L-amino-acid decarboxylase (DDC, P20711)

Compounds and other labels in the diagram:
4a-Hydroxytetrahydrobiopterin; 5-Hydroxy-L-tryptophan; Calcium; Carbon dioxide; Escitalopram; L-Tryptophan; Oxygen; Pyridoxal 5'-phosphate; Serotonin; Sodium; Tetrahydrobiopterin

Summary:
Escitalopram is the therapeutic active S- enantiomer of citalopram. It is classified as a selective serotonin reuptake inhibitor used to treat depression and anxiety. It's mechanism of action it to bind selectively bind to the sodium dependent serotonin transporter and blocking the recycling of serotonin from the synapse. As serotonin accumulates it restores the serotonergic function of the 5-hydroxytryptamine 1A receptor leading to decreased anxiety and depressive moods. Escitalopram is one of the safest SSRI treatments as it has the highest degree of selectivity for the serotonin transporter (SERT) and therefore doesn't bind to other off-target functions. Following administration, it has a high bio-availability also making it an ideal drug to treat anxiety and depression. It is mainly administered through an oral route in the form of a tablet.

References:
PMID 24289655, PMID 17375980, PMID 28648553, PMID 32809691, PMID 15107719, PMID 2377472, PMID 7986090, PMID 15489334, PMID 2590185, PMID 1612608, PMID 1540578, PMID 11176968, PMID 10049321, PMID 8898206, PMID 1385409, PMID 1309651, PMID 7916667, PMID 9880589